Tyrosine, Tryptophan, and Phenylalanine Metabolism in Halotalea alkalilenta IHB B 13600
Subsystem of EMBL GEMs Halotalea alkalilenta IHB B 13600, a genome-scale metabolic model of Halotalea alkalilenta IHB B 13600. It holds 20 reactions and 24 genes.
The model file names no subsystems; reactions are grouped by the subsystem or pathway that their identifiers have in BiGG, VMH, KEGG or MetaCyc, so a group may be only a fragment of its pathway.

- D-Erythrose 4-phosphate + H2O + Phosphoenolpyruvate => 2-Dehydro-3-deoxy-D-arabino-heptonate 7-phosphate + Phosphate in the cytosol. 3-deoxy-D-arabino-heptulosonate 7-phosphate synthetase (EC 2.5.1.54), encoded by WP_064121914.1 or WP_064122888.1.
- 2-Dehydro-3-deoxy-D-arabino-heptonate 7-phosphate => 3-Dehydroquinate + Phosphate in the cytosol. 3-dehydroquinate synthase (EC 4.2.3.4), encoded by WP_064121951.1.
- 3-Dehydroquinate => 3-Dehydroshikimate + H2O in the cytosol. 3-dehydroquinate dehydratase, irreversible (EC 4.2.1.10), encoded by WP_064121216.1.
- 3-Dehydroshikimate + H+ + NADPH <=> NADP+ + Shikimate in the cytosol. Shikimate dehydrogenase (EC 1.1.1.282), encoded by WP_064123865.1.
- ATP + Shikimate => ADP + H+ + Shikimate 5-phosphate in the cytosol. Shikimate kinase (EC 2.7.1.71), encoded by WP_064121950.1.
- Phosphoenolpyruvate + Shikimate 5-phosphate <=> 5-O-(1-Carboxyvinyl)-3-phosphoshikimate + Phosphate in the cytosol. 3-phosphoshikimate 1-carboxyvinyltransferase (EC 2.5.1.19), encoded by WP_064122504.1.
- 5-O-(1-Carboxyvinyl)-3-phosphoshikimate => Chorismate + Phosphate in the cytosol. Chorismate synthase (EC 4.2.3.5), encoded by WP_064122715.1.
- Chorismate + L-Glutamine => Anthranilate + L-Glutamate + H+ + Pyruvate in the cytosol. Anthranilate synthase (EC 4.1.3.27), encoded by WP_064124259.1 or (WP_064123623.1 and WP_064124558.1).
- Anthranilate + 5-Phospho-alpha-D-ribose 1-diphosphate => Diphosphate + N-(5-Phospho-D-ribosyl)anthranilate in the cytosol. Anthranilate phosphoribosyltransferase (EC 2.4.2.18), encoded by WP_064123622.1.
- N-(5-Phospho-D-ribosyl)anthranilate => 1-(2-Carboxyphenylamino)-1-deoxy-D-ribulose 5-phosphate in the cytosol. Phosphoribosylanthranilate isomerase (irreversible) (EC 5.3.1.24), encoded by WP_064122722.1.
- 1-(2-Carboxyphenylamino)-1-deoxy-D-ribulose 5-phosphate + H+ => C'-(3-Indolyl)-glycerol 3-phosphate + CO2 + H2O in the cytosol. Indole-3-glycerol-phosphate synthase (EC 4.1.1.48), encoded by WP_064123621.1.
- C'-(3-Indolyl)-glycerol 3-phosphate + L-Serine => Glyceraldehyde 3-phosphate + H2O + L-Tryptophan in the cytosol. Tryptophan synthase (indoleglycerol phosphate) (EC 4.2.1.20), encoded by WP_064124029.1 and WP_064124030.1.
- C'-(3-Indolyl)-glycerol 3-phosphate => Glyceraldehyde 3-phosphate + Indole in the cytosol. Tryptophan synthase (indoleglycerol phosphate) (EC 4.2.1.20), encoded by WP_064124029.1.
- Indole + L-Serine => H2O + L-Tryptophan in the cytosol. Tryptophan synthase (indole) (EC 4.2.1.20), encoded by WP_064124030.1.
- 2-Oxoglutarate + L-Phenylalanine <=> L-Glutamate + Phenylpyruvate in the cytosol. Phenylalanine transaminase (EC 2.6.1.9), encoded by WP_064121535.1 or WP_064121680.1 or WP_064121765.1 or WP_064122731.1 or WP_064123832.1 or WP_064124001.1.
- 2-Oxoglutarate + L-Tyrosine <=> 3-(4-Hydroxyphenyl)pyruvate + L-Glutamate in the cytosol. Tyrosine transaminase (EC 2.6.1.1, 2.6.1.5, 2.6.1.57), encoded by WP_064121680.1 or WP_064121765.1 or WP_064122731.1 or WP_064123832.1 or WP_064124001.1.
- CoA + Phenylpyruvate + Ferredoxin (oxidized form 4:2) <=> CO2 + H+ + Phenylacetyl-CoA + Ferredoxin (reduced form 4:2) in the cytosol. Indolepyruvate ferredoxin oxidoreductase (phenylpyvurate), no gene assigned.
- Chorismate => Prephenate in the cytosol. Chorismate mutase (EC 5.4.99.5), encoded by WP_064124611.1 or WP_082890347.1.
- NAD+ + Prephenate => 3-(4-Hydroxyphenyl)pyruvate + CO2 + NADH in the cytosol. Prephenate dehydrogenase (EC 1.3.1.12), encoded by WP_064122504.1.
- H+ + Prephenate => CO2 + H2O + Phenylpyruvate in the cytosol. Prephenate dehydratase (EC 4.2.1.91), encoded by WP_082890347.1.

Genes: WP_064123622.1, WP_064124259.1, WP_064123623.1, WP_064124558.1, WP_064124611.1, WP_082890347.1, WP_064122715.1, WP_064121914.1, WP_064122888.1, WP_064121951.1, WP_064121216.1, WP_064123621.1, WP_064121535.1, WP_064121680.1, WP_064121765.1, WP_064122731.1, WP_064123832.1, WP_064124001.1, WP_064122504.1, WP_064122722.1, WP_064123865.1, WP_064121950.1, WP_064124029.1, WP_064124030.1